One subsystem of EMBL GEMs Aurantimonas manganoxydans SI85 9A1, a genome-scale metabolic model of Aurantimonas manganoxydans SI85 9A1: 16 reactions and 16 genes.
The model file names no subsystems; reactions are grouped by the subsystem or pathway that their identifiers have in BiGG, VMH, KEGG or MetaCyc, so a group may be only a fragment of its pathway.

1. Allantoate amidinohydrolase  reversible, EC 3.5.3.4
   Allantoate + H2O <=> (-)-Ureidoglycolate + Urea  (cytosol)
   Genes: WP_009210837.1

2. N-Formyl-L-glutamate amidohydrolase, EC 3.5.1.68
   H2O + N-Formyl-L-glutamate => Formate + L-Glutamate + 2 H+  (cytosol)
   Genes: WP_040325253.1

3. Histidinol-phosphate transaminase, EC 2.6.1.9
   L-Glutamate + 3-(Imidazol-4-yl)-2-oxopropyl phosphate => 2-Oxoglutarate + L-Histidinol phosphate  (cytosol)
   Genes: WP_009208936.1

4. Histidinol-phosphatase, EC 3.1.3.15
   H2O + L-Histidinol phosphate => L-Histidinol + Phosphate  (cytosol)
   Genes: WP_009208694.1 or WP_040326056.1

5. Histidinol dehydrogenase, EC 1.1.1.23
   H2O + L-Histidinol + 2 Nicotinamide adenine dinucleotide => 3 H+ + L-Histidine + 2 Nicotinamide adenine dinucleotide - reduced  (cytosol)
   Genes: WP_081451307.1

6. Histidase r, EC 4.3.1.3
   L-Histidine => Ammonium + Urocanate  (cytosol)
   Genes: WP_009211246.1

7. Urocanase, EC 4.2.1.49
   H2O + Urocanate => 4-Imidazolone-5-propanoate  (cytosol)

8. Imidazolonepropionase, EC 3.5.2.7
   H2O + 4-Imidazolone-5-propanoate => H+ + N-Formimidoyl-L-glutamate  (cytosol)
   Genes: WP_009210541.1

9. Formimidoylglutamase, EC 3.5.3.8
   H+ + H2O + N-Formimidoyl-L-glutamate => L-Glutamate + Formamide  (cytosol)

10. Phosphoribosylpyrophosphate synthetase, EC 2.7.6.1
   ATP + Alpha-D-Ribose 5-phosphate <=> AMP + H+ + 5-Phospho-alpha-D-ribose 1-diphosphate  (cytosol)
   Genes: WP_024350429.1

11. ATP phosphoribosyltransferase, EC 2.4.2.17
   ATP + 5-Phospho-alpha-D-ribose 1-diphosphate => Diphosphate + 1-(5-Phosphoribosyl)-ATP  (cytosol)
   Genes: WP_009208288.1

12. Phosphoribosyl-ATP pyrophosphatase, EC 3.6.1.31
   H2O + 1-(5-Phosphoribosyl)-ATP => H+ + Diphosphate + 1-(5-Phosphoribosyl)-AMP  (cytosol)
   Genes: WP_040326057.1

13. Phosphoribosyl-AMP cyclohydrolase, EC 3.5.4.19
   H2O + 1-(5-Phosphoribosyl)-AMP => 1-(5-Phosphoribosyl)-5-[(5-phosphoribosylamino)methylideneamino]imidazole-4-carboxamide  (cytosol)
   Genes: WP_009209763.1 or WP_040326057.1

14. 1-(5-phosphoribosyl)-5-[(5-phosphoribosylamino)methylideneamino)imidazole-4-carboxamide isomerase, EC 5.3.1.16
   1-(5-Phosphoribosyl)-5-[(5-phosphoribosylamino)methylideneamino]imidazole-4-carboxamide <=> 5-[(5-phospho-1-deoxyribulos-1-ylamino)methylideneamino]-1-(5-phosphoribosyl)imidazole-4-carboxamide  (cytosol)
   Genes: WP_009210871.1 or WP_009211361.1

15. Imidazole-glycerol-3-phosphate synthase, EC 4.1.3.-
   L-Glutamine + 5-[(5-phospho-1-deoxyribulos-1-ylamino)methylideneamino]-1-(5-phosphoribosyl)imidazole-4-carboxamide => 5-Amino-1-(5-Phospho-D-ribosyl)imidazole-4-carboxamide + D-erythro-1-(Imidazol-4-yl)glycerol 3-phosphate + L-Glutamate + H+  (cytosol)
   Genes: WP_009211360.1 and WP_009211362.1

16. Imidazoleglycerol-phosphate dehydratase, EC 4.2.1.19
   D-erythro-1-(Imidazol-4-yl)glycerol 3-phosphate => H2O + 3-(Imidazol-4-yl)-2-oxopropyl phosphate  (cytosol)
   Genes: WP_040326056.1

Genes: WP_009210837.1, WP_009208288.1, WP_009211246.1, WP_081451307.1, WP_009208694.1, WP_040326056.1, WP_009208936.1, WP_009211360.1, WP_009211362.1, WP_009210541.1, WP_040325253.1, WP_009209763.1, WP_040326057.1, WP_009210871.1, WP_009211361.1, WP_024350429.1

Subsystem: Histidine metabolism